Protein homeostasis > ubiquitin-proteasome system > ubiquitin-fold protein deconjugation > ubiquitin deconjugation > UBP deubiquitinase activities > deubiquitinase (UBP26)
Gossypium hirsutum, MapMan bin assignment (PLAZA 5.0)

Identifier: 19.2.3.1.1.11
Parent bin: Protein homeostasis > ubiquitin-proteasome system > ubiquitin-fold protein deconjugation > ubiquitin deconjugation > UBP deubiquitinase activities

Genes assigned to this bin (2):
- Gohir.D13G185401
- Gohir.A13G181900
